Xylan degradation in Rhizocola hellebori

Class: Glycan degradation. Proteins placed by automatic annotation (unreviewed entries).

Other members. Genes: Rhe02_41940 (A0A8J3QAD5)
